L13a-mediated translational silencing of Ceruloplasmin expression

Organism: Plasmodium falciparum
Source: Reactome R-PFA-156827

Inferred computationally, by protein orthology, from the curated human pathway; names of forms and residue numbers follow that pathway's proteins.

Evidence (PubMed): 11533233, 14567916, 9257859, 12588972

Parent pathway: Eukaryotic Translation Initiation

Steps (the source gives no order):

Step 1. Association of phospho-L13a with GAIT element of Ceruloplasmin mRNA
Reaction: 43S: Ceruloplasmin mRNA:eIF4F:eIF4B:eIF4H:PABP + p-RPL13A homologue Q8IJZ7 => phospho-L13a associated wth the 3' UTR GAIT element of ceruloplasmin mRNA within the translation initiation complex
Compartment: cytosol
Where:
  43S: Ceruloplasmin mRNA:eIF4F:eIF4B:eIF4H:PABP = complex of Ghost homologue of EIF4H, 43S complex, Ghost homologue of EIF4B, eIF4F, Ghost homologue of Ceruloplasmin mRNA, Homologues of PABPC1
  43S complex = complex of 40S ribosomal complex, ternary complex, eIF3 subunits complex, EIF1AX (PF3D7_1143400)
  40S ribosomal complex = complex of Q8IAX5, Q8IL02, Q8IBQ5, Q8IET7, C0H4K8, RPS12, Q8IKH8, Q8I3R0, Ghost homologue of FAU, RPS3A(2-264), Q8IFP2, O77381, Ghost homologue of 18S rRNA, Q8IK02, Q8I502, Ghost homologue of RPS14, C0H5C2, O97248, Q8IKL9, RPS27,RPS27L, Q8IM10, RPS2, Q8ILN8, Q8IIA2, Q8IDR9, Q8I3R6, Q8IDB0, RPS4X,RPS4Y1,RPS4Y2, Q8IBN5, O96258, Homologues of RPS27A(77-156), Q8IHS5, O77395
  RPS27,RPS27L = any of Q8IEN2(2-84), Q8IEN2(1-84)
  RPS4X,RPS4Y1,RPS4Y2 = any of Q8IIU8(2-263), Q8IIU8(1-263)
  Homologues of RPS27A(77-156) = any of RPS27A(77-156) (PF3D7_1211800), RPS27A(77-156) homologue Q8ID50
  ternary complex = complex of Met-tRNAi, eIF2:GTP
  eIF2:GTP = complex of GTP, EIF2S1:EIF2S2:EIF2S3
  EIF2S1:EIF2S2:EIF2S3 = complex of eIF2alpha, EIF2S2 (PF3D7_1010600), EIF2S3 (PF3D7_1410600)
  eIF3 subunits complex = complex of EIF3M (PF3D7_0418200), Ghost homologue of EIF3J, EIF3I (PF3D7_0716800), EIF3E (PF3D7_0528200), EIF3G (PF3D7_0815600), EIF3F (PF3D7_0918300), EIF3K (PF3D7_0310600.1), EIF3C (PF3D7_1206200), EIF3A (PF3D7_1212700), EIF3L (PF3D7_0612100), Ghost homologue of EIF3H, EIF3B (PF3D7_0517700), EIF3D (PF3D7_1007900)
  eIF4F = complex of Homologues of EIF4G1, eIF4A subunits complex, EIF4E (PF3D7_0315100)
  Homologues of EIF4G1 = any of EIF4G1 (PF3D7_1107300), EIF4G1 (PF3D7_1021100)
  eIF4A subunits complex = complex of EIF4A2 (PF3D7_1468700), EIF4A1 (PF3D7_1468700)
  Homologues of PABPC1 = any of PABPC1 (PF3D7_1360900.1), PABPC1 (PF3D7_1224300)
  p-RPL13A homologue Q8IJZ7: with phosphorylated residue
  phospho-L13a associated wth the 3' UTR GAIT element of ceruloplasmin mRNA within the translation initiation complex = complex of 43S: Ceruloplasmin mRNA:eIF4F:eIF4B:eIF4H:PABP, p-RPL13A homologue Q8IJZ7
Evidence (PubMed): 14567916, 12588972

Step 2. Dissociation of L13a from the 60s ribosomal subunit
Reaction: 60S ribosomal complex => 60s ribosomal complex lacking L13a subunit + Q8IJZ7
Compartment: cytosol
Where:
  60S ribosomal complex = complex of RPL10,RPL10L, RPLP1 (PF3D7_1103100), Q8IHU0, Q8IE85, Ghost homologue of RPL34, Ghost homologue of 5.8S rRNA, Q8I3T9, Ghost homologue of 28S rRNA, Q8ILK3, MAL3P3.19, C6KT23, Q8I431, Q8I713, Q8IKM5, Q8II62, Q8IBQ6, Q8IE82, Q8IHT9, Ghost homologue of RPL41, Q8ILE8, RPL39,RPL39L, Q8IDS6, Q8IJZ7, Q8ILL3, RPL10A (PF3D7_1441200), Ghost homologue of RPL6, Ghost homologue of RPL37A, Q8IEM3, RPL22,RPL22L1, RPL44, C0H5G3, RPL3,RPL3L, RPL29 (PF3D7_1460300), C0H4L5, Q8IAX6, C0H4A6, Homologues of RPL40, RPLP0 (PF3D7_1130200), Q8IE09, RPL12 (PF3D7_0517000), C6KSY6, Ghost homologue of 5S rRNA, Q8I3B0, Q8IDI5, Q8IIB4, O77364, Q8IJK8, O97250, Q8I463, Q8ILL2
  RPL10,RPL10L = any of Q8ILV2(2-214), Q8ILV2(1-214)
  RPL39,RPL39L = any of C0H4H3(2-51), C0H4H3(1-51)
  RPL22,RPL22L1 = any of Q8IB51, RPL22L1 homologue Q8IB51
  RPL3,RPL3L = any of Q8IJC6(2-403), Q8IJC6(1-407)
  Homologues of RPL40 = any of RPL40 (PF3D7_1211800), Q8ID50(77-128)
  60s ribosomal complex lacking L13a subunit = complex of RPL10,RPL10L, RPLP1 (PF3D7_1103100), Q8IHU0, Q8IE85, Ghost homologue of RPL34, Ghost homologue of 5.8S rRNA, Q8I3T9, Ghost homologue of 28S rRNA, Q8ILK3, MAL3P3.19, C6KT23, Q8I431, Q8I713, Q8IKM5, Q8II62, Q8IBQ6, Q8IE82, Q8IHT9, Ghost homologue of RPL41, Q8ILE8, RPL39,RPL39L, Q8IDS6, Q8ILL3, RPL10A (PF3D7_1441200), Ghost homologue of RPL6, Ghost homologue of RPL37A, Q8IEM3, RPL22,RPL22L1, RPL44, C0H5G3, RPL3,RPL3L, RPL29 (PF3D7_1460300), C0H4L5, Q8IAX6, C0H4A6, Homologues of RPL40, RPLP0 (PF3D7_1130200), Q8IE09, RPL12 (PF3D7_0517000), C6KSY6, Ghost homologue of 5S rRNA, Q8I3B0, Q8IDI5, Q8IIB4, O77364, Q8IJK8, O97250, Q8I463, Q8ILL2
Evidence (PubMed): 14567916

Members (94): C0H4A6, C0H4H3, C0H4K8, C0H4L5, C0H5C2, C0H5G3, C6KSY6, C6KT23, MAL3P3.19, O77364, O77381, O77395, O96258, O97248, O97250, PF3D7_0310600.1, PF3D7_0315100, PF3D7_0418200, PF3D7_0517000, PF3D7_0517700, PF3D7_0528200, PF3D7_0612100, PF3D7_0716800, PF3D7_0815600, PF3D7_0918300, PF3D7_1007900, PF3D7_1010600, PF3D7_1021100, PF3D7_1103100, PF3D7_1107300, PF3D7_1130200, PF3D7_1143400, PF3D7_1206200, PF3D7_1211800, PF3D7_1212700, PF3D7_1224300, PF3D7_1360900.1, PF3D7_1410600, PF3D7_1441200, PF3D7_1460300, PF3D7_1468700, Q8I3B0, Q8I3R0, Q8I3R6, Q8I3T9, Q8I431, Q8I463, Q8I502, Q8I713, Q8IAX5, Q8IAX6, Q8IB51, Q8IBN5, Q8IBQ5, Q8IBQ6, Q8ID50, Q8IDB0, Q8IDI5, Q8IDR9, Q8IDS6, Q8IE09, Q8IE82, Q8IE85, Q8IEM3, Q8IEN2, Q8IET7, Q8IFP2, Q8IHS5, Q8IHT9, Q8IHU0, Q8II62, Q8IIA2, Q8IIB4, Q8IIU8, Q8IJC6, Q8IJK8, Q8IJZ7, Q8IK02, Q8IKH8, Q8IKL9, Q8IKM5, Q8IL02, Q8ILE8, Q8ILK3, Q8ILL2, Q8ILL3, Q8ILN8, Q8ILV2, Q8IM10, RPL44, RPS12, RPS2, RPS3A, eIF2alpha